A KEGG organism pathway
Organism: Thermofilum adornatum 1505 (Prokaryotes > Archaea > Thermoproteota > Thermofilum)
The steps and any description are KEGG's general ones. This genome's genes are matched to them by orthology.

[Reactions]
  Daidzin => Daidzein. Daidzin + H2O <=> Daidzein + beta-D-Glucose (R13051, EC 3.2.1.21). Catalysed by beta-glucosidase: TCARB_1127.
  Genistin => Genistein. Genistin + H2O <=> Genistein + beta-D-Glucose (R13052, EC 3.2.1.21). Catalysed by beta-glucosidase: TCARB_1127.
  Isoquercitrin => Quercetin. Isoquercitrin + H2O <=> Quercetin + beta-D-Glucose (R13065, EC 3.2.1.21). Catalysed by beta-glucosidase: TCARB_1127.
  Naringenin 7-O-beta-D-glucoside => Naringenin. Naringenin 7-O-beta-D-glucoside + H2O <=> Naringenin + beta-D-Glucose (R13081, EC 3.2.1.21). Catalysed by beta-glucosidase: TCARB_1127.

Name of this pathway: Degradation of flavonoids - Thermofilum adornatum 1505
KEGG pathway tcb00946
Class: Metabolism > Biosynthesis of other secondary metabolites
